MapMan bin: Cellular respiration > glycolysis > cytosolic glycolysis > phosphoglycerate mutase
Species: Elaeis guineensis
Database: MapMan bin assignment (PLAZA 5.0)
Identifier: 2.1.1.6
Parent bin: Cellular respiration > glycolysis > cytosolic glycolysis

Genes assigned to this bin (2):
- p5.00_sc00010_p0173
- p5.00_sc00122_p0038
